Aromatic amino acid biosynthesis in Morococcus cerebrosus CIP 81.93

Genome GCF_022749515.1 (Betaproteobacteria); 18 of 23 orthologous groups present.

- AroGA, 3-deoxy-D-arabino-heptulosonate 7-phosphate (DAHP) synthase (COG2876; EC 2.5.1.54): MON37_RS02840 (WP_029609510.1, 290 aa)
- AroG1, 3-deoxy-D-arabino-heptulosonate 7-phosphate (DAHP) synthase (COG0722; EC 2.5.1.54): MON37_RS09095 (WP_039405498.1, 349 aa)
- AroB, 3-dehydroquinate synthetase (COG0337; EC 4.2.3.4): MON37_RS01115 (WP_039410819.1, 359 aa)
- AroD, 3-dehydroquinate dehydratase (COG0710; EC 4.2.1.10): MON37_RS03895 (WP_039407277.1, 255 aa)
- AroE, Shikimate 5-dehydrogenase (COG0169; EC 1.1.1.25): MON37_RS02345 (WP_039409586.1, 269 aa)
- AroK, Shikimate kinase (COG0703; EC 2.7.1.71): MON37_RS01110 (WP_234396315.1, 178 aa)
- AroA, 5-enolpyruvylshikimate-3-phosphate synthase (COG0128; EC 2.5.1.19): MON37_RS05195 (WP_039408401.1, 439 aa)
- AroC, Chorismate synthase (COG0082; EC 4.2.3.5): MON37_RS07505 (WP_039404209.1, 363 aa)
- PheA, Chorismate mutase (COG1605; EC 5.4.99.5): MON37_RS02695 (WP_039406556.1, 362 aa), MON37_RS11115 (WP_039404480.1, 101 aa)
- PheA2, Prephenate dehydratase (COG0077; EC 4.2.1.51): MON37_RS02695 (WP_039406556.1, 362 aa)
- TyrA, Prephenate dehydrogenase (COG0287; EC 1.3.1.12): MON37_RS08810 (WP_070635987.1, 290 aa)
- TrpE, Anthranilate/para-aminobenzoate synthases component I (COG0147): MON37_RS00230 (WP_039406316.1, 631 aa), MON37_RS05190 (WP_039408391.1, 491 aa)
- PabA, Anthranilate/para-aminobenzoate synthase component II (glutamine amidotransferase) (COG0512): MON37_RS05585 (WP_039405013.1, 196 aa)
- TrpD, Anthranilate phosphoribosyltransferase glycosyltransferase domain (COG0547; EC 2.4.2.18): MON37_RS05580 (WP_039405010.1, 344 aa)
- TrpF, Phosphoribosylanthranilate isomerase (COG0135; EC 5.3.1.24): MON37_RS02230 (WP_039406440.1, 205 aa)
- TrpC, Indole-3-glycerol phosphate synthase (COG0134; EC 4.1.1.48): MON37_RS10910 (WP_039406000.1, 260 aa)
- TrpA, Tryptophan synthase alpha chain (COG0159; EC 4.2.1.20): MON37_RS03040 (WP_039407894.1, 261 aa)
- TrpB, Tryptophan synthase beta chain (COG0133; EC 4.2.1.20): MON37_RS02440 (WP_039409453.1, 400 aa)
Not found in this genome: AroG2 (COG3200), AroQ (COG0757), AroK2 (COG1685), AroH (COG4401), TrpB2 (COG1350)
